L-threonine degradation via oxydo-reductase pathway in Pedobacter steynii

Class: Amino-acid degradation. Proteins placed by automatic annotation (unreviewed entries).

Sub-pathway: glycine from L-threonine
Step 2 of 2: glycine C-acetyltransferase (EC 2.3.1.29). Genes: kbl (BFS30_08155, A0A1D7QEP0), kbl (SAMN05421820_105459, A0A1G9XFC9)
  glycine + acetyl-CoA = (2S)-2-amino-3-oxobutanoate + CoA [RHEA:20736]
